Lysine biosynthesis - Aeromonas oralensis
KEGG pathway aoj00300
Organism: Aeromonas oralensis (Prokaryotes > Bacteria > other Gammaproteobacteria > Aeromonas)
Derived from the reference map by orthology, which does not show that the pathway is active here.
Only part of this genome's gene assignments is listed here.
Class: Metabolism > Amino acid metabolism

Lysine biosynthesis, succinyl-DAP pathway, aspartate => lysine (module M00016, complete in this genome)
1. L-Aspartate => 4-Phospho-L-aspartate. ATP + L-Aspartate <=> ADP + 4-Phospho-L-aspartate (R00480, EC 2.7.2.4). Catalysed by aspartate kinase: ACPDZI_19165; bifunctional aspartokinase / homoserine dehydrogenase 1: thrA (ACPDZI_15470).
2. 4-Phospho-L-aspartate => L-Aspartate 4-semialdehyde. Reaction R02291.
3. L-Aspartate 4-semialdehyde => (2S,4S)-4-Hydroxy-2,3,4,5-tetrahydrodipicolinate. L-Aspartate 4-semialdehyde + Pyruvate <=> (2S,4S)-4-Hydroxy-2,3,4,5-tetrahydrodipicolinate + H2O (R10147, EC 4.3.3.7). Catalysed by 4-hydroxy-tetrahydrodipicolinate synthase: dapA (ACPDZI_04285), dapA (ACPDZI_19615).
4. (2S,4S)-4-Hydroxy-2,3,4,5-tetrahydrodipicolinate => 2,3,4,5-Tetrahydrodipicolinate. 2,3,4,5-Tetrahydrodipicolinate + NAD+ + H2O <=> (2S,4S)-4-Hydroxy-2,3,4,5-tetrahydrodipicolinate + NADH + H+ (R04198, EC 1.17.1.8). Catalysed by 4-hydroxy-tetrahydrodipicolinate reductase: dapB (ACPDZI_14060). Alternatively: 2,3,4,5-Tetrahydrodipicolinate + NADP+ + H2O <=> (2S,4S)-4-Hydroxy-2,3,4,5-tetrahydrodipicolinate + NADPH + H+ (R04199, EC 1.17.1.8). Catalysed by 4-hydroxy-tetrahydrodipicolinate reductase: dapB.
5. 2,3,4,5-Tetrahydrodipicolinate => N-Succinyl-2-L-amino-6-oxoheptanedioate. Succinyl-CoA + 2,3,4,5-Tetrahydrodipicolinate + H2O <=> CoA + N-Succinyl-2-L-amino-6-oxoheptanedioate (R04365, EC 2.3.1.117). Catalysed by 2,3,4,5-tetrahydropyridine-2,6-dicarboxylate N-succinyltransferase: dapD (ACPDZI_05610).
6. N-Succinyl-2-L-amino-6-oxoheptanedioate <=> N-Succinyl-LL-2,6-diaminoheptanedioate. Reaction R04475.
7. N-Succinyl-LL-2,6-diaminoheptanedioate => LL-2,6-Diaminoheptanedioate. N-Succinyl-LL-2,6-diaminoheptanedioate + H2O <=> Succinate + LL-2,6-Diaminoheptanedioate (R02734, EC 3.5.1.18). Catalysed by succinyl-diaminopimelate desuccinylase: dapE (ACPDZI_07105).
8. LL-2,6-Diaminoheptanedioate <=> meso-2,6-Diaminoheptanedioate (R02735, EC 5.1.1.7). Catalysed by diaminopimelate epimerase: dapF (ACPDZI_01745).
9. meso-2,6-Diaminoheptanedioate => L-Lysine. meso-2,6-Diaminoheptanedioate <=> L-Lysine + CO2 (R00451, EC 4.1.1.20). Catalysed by diaminopimelate decarboxylase: lysA (ACPDZI_01740).

Further reactions
* meso-2,6-Diaminoheptanedioate => UDP-N-acetylmuramoyl-L-alanyl-gamma-D-glutamyl-meso-2,6-diaminopimelate. ATP + UDP-N-acetylmuramoyl-L-alanyl-D-glutamate + meso-2,6-Diaminoheptanedioate <=> ADP + Orthophosphate + UDP-N-acetylmuramoyl-L-alanyl-gamma-D-glutamyl-meso-2,6-diaminopimelate (R02788, EC 6.3.2.13). Catalysed by UDP-N-acetylmuramoyl-L-alanyl-D-glutamate--2,6-diaminopimelate ligase: murE (ACPDZI_20045).
* UDP-N-acetylmuramoyl-L-alanyl-gamma-D-glutamyl-meso-2,6-diaminopimelate => UDP-N-acetylmuramoyl-L-alanyl-D-glutamyl-6-carboxy-L-lysyl-D-alanyl-D-alanine. ATP + UDP-N-acetylmuramoyl-L-alanyl-gamma-D-glutamyl-meso-2,6-diaminopimelate + D-Alanyl-D-alanine <=> ADP + Orthophosphate + UDP-N-acetylmuramoyl-L-alanyl-D-glutamyl-6-carboxy-L-lysyl-D-alanyl-D-alanine (R04617, EC 6.3.2.10). Catalysed by UDP-N-acetylmuramoyl-tripeptide--D-alanyl-D-alanine ligase: murF (ACPDZI_20040).
* L-Homoserine <=> L-Aspartate 4-semialdehyde. L-Homoserine + NAD+ <=> L-Aspartate 4-semialdehyde + NADH + H+ (R01773, EC 1.1.1.3). Catalysed by bifunctional aspartokinase / homoserine dehydrogenase 1: thrA.
* L-Homoserine <=> L-Aspartate 4-semialdehyde. L-Homoserine + NADP+ <=> L-Aspartate 4-semialdehyde + NADPH + H+ (R01775, EC 1.1.1.3). Catalysed by bifunctional aspartokinase / homoserine dehydrogenase 1: thrA.

Modules complete in this genome
* Lysine biosynthesis, succinyl-DAP pathway, aspartate => lysine (M00016)
